Viral life cycle - HIV-1 - Leishmania donovani
KEGG pathway ldo03250
Organism: Leishmania donovani (Eukaryotes > Protists > Euglenozoa > Kinetoplasts)
Derived from the reference map by orthology, which does not show that the pathway is active here.
Class: Genetic Information Processing > Information processing in viruses

## Interactions and regulation (reference wiring, genes placed by orthology)
  LDBPK_251460 [RAN] binds LDBPK_321160 [XPO1].

## Genes
  LDBPK_322680: hypothetical protein [K22544; EC 3.1.5.-]
  LDBPK_220410: hypothetical protein [K09578; EC 5.2.1.8]
  LDBPK_352440: hypothetical protein [K15171]
  LDBPK_272220: transcription elongation regulator-like protein [K15172]
  LDBPK_321160: exportin 1, putative [K14290]
  LDBPK_251460: GTP-binding protein, putative [K07936]
  LDBPK_160940: hypothetical protein [K12195]
  LDBPK_364040: hypothetical protein [K12194]
  LDBPK_271540: hypothetical protein [K12200]
  LDBPK_292610: vacuolar protein sorting-associated protein 4 [K12196]
  LDBPK_343130: ATPase-like protein [K12196]
